41447 (GEMsforTrophicLevels): Beta oxidation of unsaturated fatty acids (n-9) (peroxisomal)
Organism: Seriola dumerili
38 reactions and 9 genes.

- hexacosenoyl-CoA + O2 -> H2O2 + trans,cis-2,17-hexacosadienoyl-CoA in the peroxisome. Acyl Coenzyme A Oxidase (EC 1.3.3.6), encoded by acox3 or acox1.
- H2O + trans,cis-2,17-hexacosadienoyl-CoA -> 3(S)-hydroxy-hexacosenoyl-CoA in the peroxisome. Enoyl Coenzyme A Hydratase (EC 4.2.1.17), encoded by eci1 and hadhab and eci2 and ehhadh.
- 3(S)-hydroxy-hexacosenoyl-CoA + NAD+ -> 3-oxo-hexacosenoyl-CoA + H+ + NADH in the peroxisome. 3-Hydroxyacyl Coenzyme A Dehydrogenase (EC 1.1.1.35, 1.1.1.211), encoded by hsd17b4 and ehhadh and acaa1.
- 3-oxo-hexacosenoyl-CoA + CoA -> (15Z)-tetracosenoyl-CoA + acetyl-CoA in the peroxisome. Acetyl Coenzyme A C-Acyltransferase (EC 2.3.1.16), encoded by acaa1 and myo5b.
- (15Z)-tetracosenoyl-CoA + O2 -> H2O2 + trans,cis-2,15-tetracosadienoyl-CoA in the peroxisome. Acyl Coenzyme A Oxidase (EC 1.3.3.6), encoded by acox3 or acox1.
- H2O + trans,cis-2,15-tetracosadienoyl-CoA -> 3(S)-hydroxy-cis-15-tetracosaenoyl-CoA in the peroxisome. Enoyl Coenzyme A Hydratase (EC 4.2.1.17), encoded by eci1 and hadhab and eci2 and ehhadh.
- 3(S)-hydroxy-cis-15-tetracosaenoyl-CoA + NAD+ -> 3-oxo-cis-15-tetracosaenoyl-CoA + H+ + NADH in the peroxisome. 3-Hydroxyacyl Coenzyme A Dehydrogenase (EC 1.1.1.35, 1.1.1.211), encoded by hsd17b4 and ehhadh and acaa1.
- 3-oxo-cis-15-tetracosaenoyl-CoA + CoA -> (13Z)-docosenoyl-CoA + acetyl-CoA in the peroxisome. Acetyl Coenzyme A C-Acyltransferase (EC 2.3.1.16), encoded by acaa1 and myo5b.
- (13Z)-docosenoyl-CoA + O2 -> H2O2 + trans,cis-2,13-docosadienoyl-CoA in the peroxisome. Acyl Coenzyme A Oxidase (EC 1.3.3.6), encoded by acox3 or acox1.
- H2O + trans,cis-2,13-docosadienoyl-CoA -> 3(S)-hydroxy-13-cis-docosenoyl-CoA in the peroxisome. Enoyl Coenzyme A Hydratase (EC 4.2.1.17), encoded by eci1 and hadhab and eci2 and ehhadh.
- 3(S)-hydroxy-13-cis-docosenoyl-CoA + NAD+ -> 3-oxo-13cis-docosenoyl-CoA + H+ + NADH in the peroxisome. 3-Hydroxyacyl Coenzyme A Dehydrogenase (EC 1.1.1.35, 1.1.1.211), encoded by hsd17b4 and ehhadh and acaa1.
- 3-oxo-13cis-docosenoyl-CoA + CoA -> (11Z)-eicosenoyl-CoA + acetyl-CoA in the peroxisome. Acetyl Coenzyme A C-Acyltransferase (EC 2.3.1.16), encoded by acaa1 and myo5b.
- (11Z)-eicosenoyl-CoA + O2 -> H2O2 + trans,cis-2,11-eicosadienoyl-CoA in the peroxisome. Acyl Coenzyme A Oxidase (EC 1.3.3.6), encoded by acox3 or acox1.
- H2O + trans,cis-2,11-eicosadienoyl-CoA -> 3(S)-hydroxy-11-cis-eicosenoyl-CoA in the peroxisome. Enoyl Coenzyme A Hydratase (EC 4.2.1.17), encoded by eci1 and hadhab and eci2 and ehhadh.
- 3(S)-hydroxy-11-cis-eicosenoyl-CoA + NAD+ -> 3-oxo-11-cis-eicosenoyl-CoA + H+ + NADH in the peroxisome. 3-Hydroxyacyl Coenzyme A Dehydrogenase (EC 1.1.1.35, 1.1.1.211), encoded by hsd17b4 and ehhadh and acaa1.
- 3-oxo-11-cis-eicosenoyl-CoA + CoA -> acetyl-CoA + oleoyl-CoA in the peroxisome. Acetyl Coenzyme A C-Acyltransferase (EC 2.3.1.16), encoded by acaa1 and myo5b.
- O2 + oleoyl-CoA -> H2O2 + trans,cis-octadeca-2,9-dienoyl-CoA in the peroxisome. Acyl Coenzyme A Oxidase (EC 1.3.3.6), encoded by acox3 or acox1.
- H2O + trans,cis-octadeca-2,9-dienoyl-CoA -> (S)-3-hydroxyoleyleoyl-CoA in the peroxisome. Enoyl Coenzyme A Hydratase (EC 4.2.1.17), encoded by eci1 and hadhab and eci2 and ehhadh.
- (S)-3-hydroxyoleyleoyl-CoA + NAD+ -> 3-oxooleoyl-CoA + H+ + NADH in the peroxisome. 3-Hydroxyacyl Coenzyme A Dehydrogenase (EC 1.1.1.35, 1.1.1.211), encoded by hsd17b4 and ehhadh and acaa1.
- 3-oxooleoyl-CoA + CoA -> 7-hexadecenoyl-CoA + acetyl-CoA in the peroxisome. Acetyl Coenzyme A C-Acyltransferase (EC 2.3.1.16), encoded by acaa1 and myo5b.
- 7-hexadecenoyl-CoA + O2 -> H2O2 + trans,cis-hexadeca-2,7-dienoyl-CoA in the peroxisome. Acyl Coenzyme A Oxidase (EC 1.3.3.6), encoded by acox3 or acox1. PMID 1047780, 8973539, 11135616.
- H2O + trans,cis-hexadeca-2,7-dienoyl-CoA -> (S)-3-hydroxy-7-hexadecenoyl-CoA in the peroxisome. Enoyl Coenzyme A Hydratase (EC 4.2.1.17), encoded by eci1 and hadhab and eci2 and ehhadh. PMID 9920399, 10407780, 9568246, 7923814.
- (S)-3-hydroxy-7-hexadecenoyl-CoA + NAD+ -> 3-oxo-7-hexadecenoyl-CoA + H+ + NADH in the peroxisome. 3-Hydroxyacyl Coenzyme A Dehydrogenase (EC 1.1.1.35, 1.1.1.211), encoded by hsd17b4 and ehhadh and acaa1. PMID 7923814, 8319713, 11427448, 9920399.
- 3-oxo-7-hexadecenoyl-CoA + CoA -> 5-tetradecenoyl-CoA + acetyl-CoA in the peroxisome. Acetyl Coenzyme A C-Acyltransferase (EC 2.3.1.16), encoded by acaa1 and myo5b. PMID 7923814, 9920399, 9568246.
- 5-tetradecenoyl-CoA + O2 -> H2O2 + trans,cis-myristo-2,5-dienoyl-CoA in the peroxisome. Acyl Coenzyme A Oxidase (EC 1.3.3.6), encoded by acox3 or acox1. PMID 1047780, 8973539, 11135616.
- H2O + trans,cis-myristo-2,5-dienoyl-CoA -> cis-(3S)-hydroxytetradec-5-enoyl-CoA in the peroxisome. Enoyl Coenzyme A Hydratase (EC 4.2.1.17), encoded by eci1 and hadhab and eci2 and ehhadh. PMID 9568246, 7923814, 9920399, 10407780.
- cis-(3S)-hydroxytetradec-5-enoyl-CoA + NAD+ -> 3-oxomyrist-5-enoyl-CoA + H+ + NADH in the peroxisome. 3-Hydroxyacyl Coenzyme A Dehydrogenase (EC 1.1.1.35, 1.1.1.211), encoded by hsd17b4 and ehhadh and acaa1. PMID 8319713, 11427448, 9920399, 7923814.
- 3-oxomyrist-5-enoyl-CoA + CoA -> (3Z)-dodecenoyl-CoA + acetyl-CoA in the peroxisome. Acetyl Coenzyme A C-Acyltransferase (EC 2.3.1.16), encoded by acaa1 and myo5b. PMID 9920399, 9568246, 7923814.
- (2E)-dodecenoyl-CoA <-> (3Z)-dodecenoyl-CoA in the peroxisome. HMR_3355 (EC 5.3.3.8), encoded by eci1 and hadhab and eci2 and ehhadh. PMID 8486162.
- O2 + palmitoleoyl-CoA -> H2O2 + trans,cis-hexadeca-2,9-dienoyl-CoA in the peroxisome. HMR_3364 (EC 1.3.3.6), encoded by acox3 or acox1. PMID 1047780, 8973539, 11135616.
- H2O + trans,cis-hexadeca-2,9-dienoyl-CoA -> (S)-3-hydroxypalmitoleoyl-CoA in the peroxisome. HMR_3365 (EC 4.2.1.17), encoded by eci1 and hadhab and eci2 and ehhadh. PMID 9920399, 10407780, 9568246, 7923814.
- (S)-3-hydroxypalmitoleoyl-CoA + NAD+ -> 3-oxopalmitoleoyl-CoA + H+ + NADH in the peroxisome. HMR_3367 (EC 1.1.1.35, 1.1.1.211), encoded by hsd17b4 and ehhadh and acaa1. PMID 7923814, 8319713, 11427448, 9920399.
- 3-oxopalmitoleoyl-CoA + CoA -> (7Z)-tetradecenoyl-CoA + acetyl-CoA in the peroxisome. HMR_3368 (EC 2.3.1.16), encoded by acaa1 and myo5b. PMID 7923814, 9920399, 9568246.
- (7Z)-tetradecenoyl-CoA + O2 -> H2O2 + trans,cis-myristo-2,7-dienoyl-CoA in the peroxisome. HMR_3369 (EC 1.3.3.6), encoded by acox3 or acox1. PMID 1047780, 8973539, 11135616.
- H2O + trans,cis-myristo-2,7-dienoyl-CoA -> cis-(3S)-hydroxytetradec-7-enoyl-CoA in the peroxisome. HMR_3370 (EC 4.2.1.17), encoded by eci1 and hadhab and eci2 and ehhadh. PMID 9568246, 7923814, 9920399, 10407780.
- cis-(3S)-hydroxytetradec-7-enoyl-CoA + NAD+ -> 3-oxomyrist-7-enoyl-CoA + H+ + NADH in the peroxisome. HMR_3372 (EC 1.1.1.35, 1.1.1.211), encoded by hsd17b4 and ehhadh and acaa1. PMID 8319713, 11427448, 9920399, 7923814.
- 3-oxomyrist-7-enoyl-CoA + CoA -> (5Z)-dodecenoyl-CoA + acetyl-CoA in the peroxisome. HMR_3373 (EC 2.3.1.16), encoded by acaa1 and myo5b. PMID 9920399, 9568246, 7923814.
- (2E)-dodecenoyl-CoA <-> (5Z)-dodecenoyl-CoA in the peroxisome. HMR_3375 (EC 5.3.3.8), encoded by eci1 and hadhab and eci2 and ehhadh.